EMBL GEMs Arthrobacter enclensis NIO 1008: genome-scale metabolic model of Arthrobacter enclensis NIO 1008
Built automatically with CarveMe from the RefSeq genome (Machado et al. 2018, PMID 30192979).

The model has 1499 reactions, 1050 metabolites and 873 genes. Metabolites by compartment: cytosol 755, extracellular space 148, periplasm 147.
The model file names no subsystems; reactions are grouped by the subsystem or pathway that their identifiers have in BiGG, VMH, KEGG or MetaCyc, so a group may be only a fragment of its pathway.

Subsystems (reactions, genes):
- Exchange and demand reactions: 147, 0
- Transport, Inner Membrane: 119, 69
- Cofactor and Prosthetic Group Biosynthesis: 107, 97
- Cell Envelope Biosynthesis: 105, 46
- Alternate Carbon Metabolism: 95, 99
- Transport: 86, 92
- Nucleotide Salvage Pathway: 86, 54
- Transport, Outer Membrane Porin: 52, 1
- Membrane Lipid Metabolism: 52, 21
- Glycerophospholipid metabolism: 51, 13
- Transport, extracellular: 41, 31
- Arginine and proline metabolism: 27, 26
- Inorganic Ion Transport and Metabolism: 27, 16
- Glycolysis / Gluconeogenesis: 22, 33
- Purine and Pyrimidine Biosynthesis: 20, 20
- Tyrosine, Tryptophan, and Phenylalanine Metabolism: 20, 28
- Valine, leucine, and isoleucine metabolism: 18, 16
- Methionine Metabolism: 17, 14
- Oxidative Phosphorylation: 17, 30
- Citric Acid Cycle: 16, 17
- Reactions with no subsystem: 16, 9
- Histidine metabolism: 15, 16
- Carbohydrates and related molecules: 14, 8
- Threonine and Lysine Metabolism: 13, 20
- Membrane Metabolism: 12, 2
- Murein Biosynthesis: 11, 5
- Glycine and Serine Metabolism: 11, 16
- Aromatic Compounds Degradation, B Ketoadipate pathway: 9, 10
- Transport, Outer Membrane: 9, 1
- Amino acids and related molecules: 9, 7
- Murein Recycling: 9, 4
- Folate Metabolism: 9, 14
- Pentose phosphate pathway: 9, 12
- Pyruvate metabolism: 8, 10
- Cysteine Metabolism: 8, 13
- Nitrogen metabolism: 8, 7
- Anaplerotic Reactions: 8, 9
- 4 hydroxyphenylacetate catabolism: 7, 5
- Alanine and Aspartate Metabolism: 7, 11
- PHAs Metabolism: 6, 1
- Lipids: 6, 6
- Redox Metabolism: 6, 6
- Lysine metabolism: 6, 5
- Fatty acid activation: 6, 4
- Vitamins and Cofactor Biosynthesis: 5, 5
- Polyprenyl Metabolism: 5, 2
- Fatty Acid Metabolism: 5, 2
- Valine, leucine and isoleucine degradation: 5, 2
- Amino Acid Metabolism: 4, 6
- Sulfur metabolism: 4, 3
- Methylglyoxal Metabolism: 4, 5
- Galactose metabolism: 4, 2
- Glutamate metabolism: 4, 6
- Glycine, serine, alanine, and threonine metabolism: 4, 3
- Aromatic Acid Breakdown: 3, 3
- Tyrosine metabolism: 3, 2
- Fatty Acid Degradation: 3, 6
- Propanoate metabolism: 3, 3
- Nucleotide Metabolism: 3, 3
- TCA cycle: 3, 4
- Glycerolipid metabolism: 3, 5
- Starch and sucrose metabolism: 3, 3
- Pyrimidine metabolism: 3, 2
- Fructose and mannose metabolism: 3, 3
- Central Metabolism: 3, 8
- Fatty acid synthesis: 3, 2
- Nucleotides: 2, 3
- Purine metabolism: 2, 2
- Glycine, serine and threonine metabolism: 2, 3
- Butanoate metabolism: 2, 3
- Aromatic Compounds Degradation, Toluene Pathway: 2, 2
- Secondary transporters: 2, 1
- Riboflavin metabolism: 2, 4
- Glyoxylate Metabolism: 2, 3
- Glyoxylate and dicarboxylate metabolism: 2, 4
- Channel-type facilitator: 2, 5
- Sugar Metabolism: 2, 2
- Membrane bioenergetics: 2, 3
- Biomass and maintenance functions: 2, 3
- Gluconeogenesis: 2, 3
- Respiration: 2, 2
- Cofactor Metabolism: 2, 2
- Xylan Metabolism: 2, 1
- Benzoate degradation: 1, 4
- Urea cycle and metabolism of amino groups: 1, 1
- Aminosugars metabolism: 1, 1
- Coenzymes and prosthetic groups: 1, 1
- IMP Biosynthesis: 1, 3
- Ubiquinone Biosynthesis: 1, 1
- Starch metabolism: 1, 1
- beta-Alanine metabolism: 1, 0
- Alternate Carbon and Nitrogen source, Amines and Polyamines Metabolism: 1, 2
- Other Amino Acid Metabolism: 1, 1
- UTP/CTP de novo Synthesis: 1, 1
- Methane metabolism: 1, 2
- Wood Ljungadhl Pathway: 1, 1
- One carbon pool by folate: 1, 1
- Putative Transporters: 1, 0
- Glycogen Metabolism: 1, 1
- Glutathione metabolism: 1, 1
- ICIT transport: 1, 1
- Fatty acid elongation: 1, 2
- Respiratory chain: 1, 0
- Photosynthesis: 1, 1
- Inositol phosphate metabolism: 1, 2
- 1 2 Propanediol Catabolism: 1, 1
- Inositol Metabolism: 1, 2
- Nicotinate and nicotinamide metabolism: 1, 1
- Other: 1, 0
- CoA Biosynthesis: 1, 1
- Vitamin B6 metabolism: 1, 1
- Raffinose Metabolism: 1, 1
- Alternate Carbon source: 1, 1
- Glycogen and sucrose metabolism: 1, 0
- Oxidoreduction of electron transfer metabolites: 1, 1
- Lipopolysaccharide biosynthesis: 1, 1
- Cofactor and Prosthetic Group Metabolism: 1, 3
- Nucleotide interconversion: 1, 0
- Tryptophan metabolism: 1, 5
- Aminosugar metabolism: 1, 2
- UREA CYCLE: 1, 7

Biomass reaction Biomass reaction: 0.000215957 10-Formyltetrahydrofolate + 0.497466 L-Alanine + 0.000215957 S-Adenosyl-L-methionine + 0.286451 L-Arginine + 0.233442 L-Asparagine + 0.233442 L-Aspartate + 52.4155 ATP + 0.00504062 Calcium + 0.00504062 Chloride + 0.000557809 Coenzyme A + 9.68419e-05 Co2+ + 0.129292 CTP + 0.000686609 Cu2+ + 0.0886878 L-Cysteine + 0.0253397 DATP + 0.0261638 DCTP + 0.0261638 DGTP + 0.0253397 DTTP + 0.000215957 Flavin adenine dinucleotide oxidized + 0.00650293 Fe2+ + 0.00756142 Fe3+ + 0.254849 L-Glutamine + 0.254849 L-Glutamate + 0.59329 Glycine + 0.208303 GTP + 47.0666 H2O + 0.0917461 L-Histidine + 0.281354 L-Isoleucine + 0.189029 Potassium + 0.436303 L-Leucine + 0.332324 L-Lysine + 0.148832 L-Methionine + 0.00840103 Magnesium + 0.000215957 5,10-Methylenetetrahydrofolate + 0.000669178 Mn2+ + 9.68419e-05 Menaquinol 8 + 0.00177318 Nicotinamide adenine dinucleotide + 0.000432883 Nicotinamide adenine dinucleotide phosphate + 0.179414 L-Phenylalanine + 0.214074 L-Proline + 0.000215957 Pyridoxal 5'-phosphate + 0.000215957 Riboflavin + 0.208977 L-Serine + 0.004201 Sulfate + 0.000215957 5,6,7,8-Tetrahydrofolate + 0.000215957 Thiamine diphosphate + 0.245675 L-Threonine + 0.0550478 L-Tryptophan + 0.133541 L-Tyrosine + 0.0968419 Undecaprenyl-diphospho-N-acetylmuramoyl-(N-acetylglucosamine)-L-ala-D-glu-meso-2,6-diaminopimeloyl-D-ala-D-ala + 0.139553 UTP + 0.409798 L-Valine + 0.000330231 Zinc => 52.2462 ADP + 52.2462 H+ + 52.242 Phosphate + 0.749462 Diphosphate